Organism: Helobdella robusta. Proteins placed by automatic annotation (unreviewed entries).

Sub-pathway: (S)-3-hydroxy-3-methylglutaryl-CoA from 3-isovaleryl-CoA
Step 2 of 3: methylcrotonoyl-CoA carboxylase (EC 6.4.1.4). Genes: 20213020 (T1FW24)
  3-methylbut-2-enoyl-CoA + hydrogencarbonate + ATP = 3-methyl-(2E)-glutaconyl-CoA + ADP + phosphate + H(+) [RHEA:13589]

Pathway: L-leucine degradation (amino-acid degradation) in Helobdella robusta.
